# RNA processing > pre-mRNA splicing > U2-type-intron-specific major spliceosome > U4/U6 U5 small nuclear ribonucleoprotein particle (snRNP) > protein factor (USP39)

Organism: Lolium perenne
Source: MapMan bin assignment (PLAZA 5.0)

Genes assigned to this bin (2):
- V3.Lp_chr5_0G14316
- V3.Lp_chr7_0.1G154

Identifier: 16.2.1.5.4
Parent bin: RNA processing > pre-mRNA splicing > U2-type-intron-specific major spliceosome > U4/U6 U5 small nuclear ribonucleoprotein particle (snRNP)
